A KEGG organism pathway
Organism: Pyricularia oryzae (Eukaryotes > Fungi > Ascomycetes > Sordariomycetes)
Genes are placed on KEGG's reference pathway by orthology. The organism may not use every step.

Interactions and regulation (reference wiring, genes placed by orthology):
- MGG_08097 [CSNK1] inhibits MGG_04711 [STE2] and MGG_06452 [STE3] by phosphorylation.
- MGG_07255 [NEDD4] inhibits MGG_04711 [STE2] and MGG_06452 [STE3] by ubiquitination.
- MGG_04186 [RGA1_2] inhibits MGG_00466 [CDC42].
- MGG_00466 [CDC42] activates the complex of MGG_12821 [PAK1] + MGG_06320 [CLA4] and MGG_17697 [BNI1].
- MGG_01702 [BEM1] binds MGG_00466 [CDC42], the complex of MGG_12821 [PAK1] + MGG_06320 [CLA4] and MGG_09697 [CDC24].
- MGG_09697 [CDC24] activates MGG_00466 [CDC42].
- MGG_12821 [PAK1] activates MGG_14847 [STE11] by phosphorylation.
- MGG_14847 [STE11] activates MGG_00800 [STE7] by phosphorylation.
- MGG_00800 [STE7] activates MGG_09565 [ERK] by phosphorylation.
- MGG_09565 [ERK] activates MGG_17697 [BNI1] and MGG_12958 [STE12] by phosphorylation.
- MGG_12958 [STE12] binds MGG_02773 [MCM1].
- MGG_05199 [STE50] binds MGG_14847 [STE11].
- MGG_01376 [PTP2_3] inhibits MGG_09565 [ERK] by dephosphorylation.
- MGG_15140 [MSG5] inhibits MGG_09565 [ERK] by dephosphorylation.
- The complex of MGG_10193 [GNG] + MGG_05201 [GNB1] activates the complex of MGG_12821 [PAK1] + MGG_06320 [CLA4].
- MGG_01795 [PDPK1] activates MGG_08689 [PRKCA] by phosphorylation.
- MGG_08689 [PRKCA] activates MGG_00883 [BCK1] by phosphorylation.
- MGG_00883 [BCK1] activates MGG_06482 [MKK1_2] by phosphorylation.
- MGG_06482 [MKK1_2] activates MGG_04943 [MAPK7] by phosphorylation.
- MGG_04943 [MAPK7] activates MGG_01204 [RLM1] by phosphorylation.
- MGG_04943 [MAPK7] activates MGG_06274 [PAF1] and MGG_09869 [SWI6].
- MGG_04943 [MAPK7] indirectly inhibits MGG_07734 [MIH1].
- MGG_07734 [MIH1] activates the complex of MGG_01362 [CDC28] + MGG_05646 [CLB2] by dephosphorylation.
- MGG_06274 [PAF1] induces expression of MGG_00865 [1,3-beta-glucan synthase].
- MGG_01204 [RLM1] induces expression of MGG_00865 [1,3-beta-glucan synthase].
- MGG_01376 [PTP2_3] inhibits MGG_04943 [MAPK7] by dephosphorylation.
- MGG_15140 [MSG5] inhibits MGG_04943 [MAPK7] by dephosphorylation.
- MGG_04325 [WSC]/MGG_01466 [WSC] activates MGG_03064 [ROM1_2].
- MGG_03064 [ROM1_2] activates MGG_07176 [RHOA]/MGG_03901 [RHOA].
- MGG_07176 [RHOA]/MGG_03901 [RHOA] activates MGG_08689 [PRKCA] and MGG_17697 [BNI1].
- MGG_06390 [SAC7] inhibits MGG_07176 [RHOA]/MGG_03901 [RHOA].
- MGG_09869 [SWI6] induces expression of MGG_00865 [1,3-beta-glucan synthase].
- MGG_09125 [SHO1] activates MGG_00466 [CDC42].
- MGG_09125 [SHO1] binds MGG_14847 [STE11], MGG_05199 [STE50] and MGG_10268 [PBS2].
- MGG_00466 [CDC42] activates the complex of MGG_06320 [CLA4] + MGG_12821 [PAK1].
- MGG_00466 [CDC42] binds MGG_05199 [STE50].
- The complex of MGG_06320 [CLA4] + MGG_12821 [PAK1] activates MGG_14847 [STE11] by phosphorylation.
- MGG_14847 [STE11] activates MGG_10268 [PBS2] by phosphorylation.
- MGG_10268 [PBS2] activates MGG_01822 [P38] by phosphorylation.
- MGG_01822 [P38] inhibits MGG_08212 [SKO1] and the complex of MGG_02810 [HSL1] + MGG_03894 [PRMT5] by phosphorylation.
- MGG_08212 [SKO1] activates the complex of MGG_03196 [SSN6] + MGG_08829 [TUP1].
- The complex of MGG_02810 [HSL1] + MGG_03894 [PRMT5] inhibits MGG_01816 [SWE1].
- MGG_01816 [SWE1] inhibits the complex of MGG_01362 [CDC28] + MGG_05646 [CLB2] by phosphorylation.
- MGG_09497 [OPY2] binds MGG_05199 [STE50].
- MGG_07312 [SLN1] activates MGG_07173 [YPD1] by phosphorylation.
- MGG_07173 [YPD1] inhibits MGG_02897 [SSK1] by phosphorylation.
- MGG_02897 [SSK1] activates MGG_00183 [SSK2] by phosphorylation.
- MGG_00183 [SSK2] activates MGG_10268 [PBS2] by phosphorylation.
- MGG_05207 [PTC1] inhibits MGG_01822 [P38] by dephosphorylation.
- MGG_01376 [PTP2_3] inhibits MGG_01822 [P38] by dephosphorylation.
- MGG_09125 [SHO1] activates MGG_09697 [CDC24].
- MGG_00466 [CDC42] activates MGG_12821 [PAK1] and MGG_01588 [YWHAE]/MGG_13806 [YWHAE].
- MGG_01588 [YWHAE]/MGG_13806 [YWHAE] activates MGG_12821 [PAK1].
- MGG_05199 [STE50] activates MGG_14847 [STE11].
- MGG_09497 [OPY2] activates MGG_05199 [STE50].
- MGG_12958 [STE12] binds MGG_01218 [TEAD].

Genes:
- MGG_04711: hypothetical protein [K11213]
- MGG_06452: hypothetical protein [K04627]
- MGG_08097: CK1/CK1/CK1-G protein kinase [K02218; EC 2.7.11.1]
- MGG_07255: E3 ubiquitin-protein ligase hulA [K10591; EC 2.3.2.26]
- MGG_05201: guanine nucleotide-binding protein subunit beta [K04536]
- MGG_10193: guanine nucleotide-binding protein subunit gamma [K07973]
- MGG_14517: developmental regulator flbA [K19838]
- MGG_09697: rho guanine nucleotide exchange factor scd1 [K11236]
- MGG_00466: cell division control protein 42 [K04393]
- MGG_04186: rho GTPase activator Rga [K19839]
- MGG_01702: MAP kinase activator [K11237]
- MGG_12821: STE/STE20/PAKA protein kinase [K04409; EC 2.7.11.1]
- MGG_06320: STE/STE20/PAKA protein kinase [K19833; EC 2.7.11.1]
- MGG_17697: hypothetical protein [K11238]
- MGG_14847: STE/STE11 protein kinase [K11228; EC 2.7.11.25]
- MGG_05199: protein kinase regulator Ste50 [K19841]
- MGG_00800: STE/STE7/MEK1 protein kinase [K11226; EC 2.7.12.2]
- MGG_09565: CMGC/MAPK/ERK protein kinase [K04371; EC 2.7.11.24]
- MGG_01376: tyrosine-protein phosphatase 1 [K19806; EC 3.1.3.48]
- MGG_15140: tyrosine-protein phosphatase pmp1 [K11240; EC 3.1.3.48]
- MGG_12958: transcription factor steA [K11215]
- MGG_02773: MADS box protein [K12412]
- MGG_01362: CMGC/CDK/CDC2 protein kinase [K04563; EC 2.7.11.22]
- MGG_04325: hypothetical protein [K11244]
- MGG_01466: hypothetical protein [K11244]
- MGG_03064: Rho1 guanine nucleotide exchange factor 1 [K19842]
- MGG_13790: phosphatidylinositol 4-kinase [K00888; EC 2.7.1.67]
- MGG_06572: phosphatidylinositol-4-phosphate 5-kinase its3 (PtdIns(4)P-5-kinase) [K00889; EC 2.7.1.68]
- MGG_07176: GTP-binding protein rhoA [K04513]
- MGG_03901: GTP-binding protein rho4 [K04513]
- MGG_06390: hypothetical protein [K19845]
- MGG_08689: AGC/PKC protein kinase [K02677; EC 2.7.11.13]
- MGG_01795: AGC/PDK1 protein kinase [K06276; EC 2.7.11.1]
- MGG_00883: STE/STE11 protein kinase [K11229; EC 2.7.11.25]
- MGG_06482: STE/STE7 protein kinase [K08294; EC 2.7.12.2]
- MGG_04943: CMGC/MAPK protein kinase [K04464; EC 2.7.11.24]
- MGG_01204: MADS-box MEF2 type transcription factor [K09265]
- MGG_00865: 1,3-beta-glucan synthase component FKS1 [K00706; EC 2.4.1.34]
- MGG_06274: hypothetical protein [K15174]
- MGG_09869: hypothetical protein [K06648]
- MGG_07734: M-phase inducer phosphatase [K02555; EC 3.1.3.48]
- MGG_05646: G2/mitotic-specific cyclin-B [K23469]
- MGG_09125: osmosensor protein [K11246]
- MGG_09497: hypothetical protein [K19850]
- MGG_07312: osmosensing histidine protein kinase SLN1 [K11231; EC 2.7.13.3]
- MGG_07173: hypothetical protein [K11232]
- MGG_02897: hypothetical protein [K11233]
- MGG_00183: STE/STE11 protein kinase [K11230; EC 2.7.11.25]
- MGG_10268: STE/STE7 protein kinase [K11227; EC 2.7.12.2]
- MGG_01822: CMGC/MAPK/P38 protein kinase [K04441; EC 2.7.11.24]
- MGG_05207: protein phosphatase 2C [K19704; EC 3.1.3.16]
- MGG_00067: glycerol-3-phosphate dehydrogenase [K00006; EC 1.1.1.8]
- MGG_15351: hypothetical protein [K00006; EC 1.1.1.8]
- MGG_10061: catalase-1 [K03781; EC 1.11.1.6]
- MGG_06442: catalase-3 [K03781; EC 1.11.1.6]
- MGG_08212: BZIP transcription factor [K09051]
- MGG_03196: RCM-1 [K06665]
- MGG_08829: transcriptional repressor rco-1 [K06666]
- MGG_02810: CAMK/CAMKL/GIN4 protein kinase [K02515; EC 2.7.11.-]
- MGG_03894: protein arginine N-methyltransferase [K02516; EC 2.1.1.320]
- MGG_01816: WEE protein kinase [K03114; EC 2.7.11.1]
- MGG_01588: 14-3-3 family protein [K06630]
- MGG_13806: 14-3-3 family protein [K06630]
- MGG_01218: hypothetical protein [K09448]

Name of this pathway: MAPK signaling pathway - yeast - Pyricularia oryzae
KEGG pathway mgr04011
Class: Environmental Information Processing > Signal transduction

The S. cerevisiae genome encodes multiple MAP kinase orthologs. One (Fus3) mediates cellular response to peptide pheromones. Another (Kss1) permits adjustment to nutrient limiting conditions. A third (Hog1) is necessary for survival under hyperosmotic conditions. A fourth (Slt2/Mpk1) is required for repair of injuries to the cell wall. As in mammalian cells, these pathways consist of a conserved module in which three kinases phosphorylate each other in sequence. The MAPK is phosphorylated by the MAPK/ERK kinase (MAPKK/MEK), which is itself phosphorylated by a MEK kinase (MAPKKK/MEKK).
